Pathway: Glycolysis / Gluconeogenesis - Microvirga terrae
KEGG pathway mtez00010
Organism: Microvirga terrae (Prokaryotes > Bacteria > Alphaproteobacteria > Microvirga)
The steps and any description are KEGG's general ones. This genome's genes are matched to them by orthology.
Class: Metabolism > Carbohydrate metabolism

Glycolysis is the process of converting glucose into pyruvate and generating small amounts of ATP (energy) and NADH (reducing power). It is a central pathway that produces important precursor metabolites: six-carbon compounds of glucose-6P and fructose-6P and three-carbon compounds of glycerone-P, glyceraldehyde-3P, glycerate-3P, phosphoenolpyruvate, and pyruvate. Acetyl-CoA, another important precursor metabolite, is produced by oxidative decarboxylation of pyruvate. When the enzyme genes of this pathway are examined in completely sequenced genomes, the reaction steps of three-carbon compounds from glycerone-P to pyruvate form a conserved core module, which is found in almost all organisms and which sometimes contains operon structures in bacterial genomes. Gluconeogenesis is a synthesis pathway of glucose from noncarbohydrate precursors. It is essentially a reversal of glycolysis with minor variations of alternative paths.

[Gluconeogenesis, oxaloacetate => fructose-6P (module M00003, complete in this genome)]
(1) Oxaloacetate => Phosphoenolpyruvate. ATP + Oxaloacetate <=> ADP + Phosphoenolpyruvate + CO2 (R00341, EC 4.1.1.49). Catalysed by phosphoenolpyruvate carboxykinase (ATP): HPT29_024515.
(2) Phosphoenolpyruvate <=> 2-Phospho-D-glycerate. 2-Phospho-D-glycerate <=> Phosphoenolpyruvate + H2O (R00658, EC 4.2.1.11). Catalysed by enolase 1/2/3: eno (HPT29_012950).
(3) 2-Phospho-D-glycerate <=> 3-Phospho-D-glycerate (R01518, EC 5.4.2.11). Catalysed by 2,3-bisphosphoglycerate-dependent phosphoglycerate mutase: HPT29_005185.
(4) 3-Phospho-D-glycerate <=> 3-Phospho-D-glyceroyl phosphate. ATP + 3-Phospho-D-glycerate <=> ADP + 3-Phospho-D-glyceroyl phosphate (R01512, EC 2.7.2.3). Catalysed by phosphoglycerate kinase: HPT29_021795.
(5) 3-Phospho-D-glyceroyl phosphate <=> D-Glyceraldehyde 3-phosphate. D-Glyceraldehyde 3-phosphate + Orthophosphate + NAD+ <=> 3-Phospho-D-glyceroyl phosphate + NADH + H+ (R01061, EC 1.2.1.12). Catalysed by glyceraldehyde 3-phosphate dehydrogenase (phosphorylating): gap (HPT29_021790).
(6) D-Glyceraldehyde 3-phosphate <=> Glycerone phosphate (R01015, EC 5.3.1.1). Catalysed by triosephosphate isomerase (TIM): tpiA (HPT29_012905).
(7) Glycerone phosphate + D-Glyceraldehyde 3-phosphate <=> D-Fructose 1,6-bisphosphate. D-Fructose 1,6-bisphosphate <=> Glycerone phosphate + D-Glyceraldehyde 3-phosphate (R01068, EC 4.1.2.13). Catalysed by fructose-bisphosphate aldolase, class II: fba (HPT29_021800).
(8) D-Fructose 1,6-bisphosphate => D-Fructose 6-phosphate. D-Fructose 1,6-bisphosphate + H2O <=> D-Fructose 6-phosphate + Orthophosphate (R00762, EC 3.1.3.11). Catalysed by fructose-1,6-bisphosphatase II / sedoheptulose-1,7-bisphosphatase: glpX (HPT29_014250).

[Pyruvate oxidation, pyruvate => acetyl-CoA (module M00307, complete in this genome)]
(1) Pyruvate + Thiamin diphosphate => 2-(alpha-Hydroxyethyl)thiamine diphosphate. Pyruvate + Thiamin diphosphate <=> 2-(alpha-Hydroxyethyl)thiamine diphosphate + CO2 (R00014, EC 1.2.4.1). Catalysed by pyruvate dehydrogenase E1 component subunit alpha: pdhA (HPT29_028065), pdhA (HPT29_012965); pyruvate dehydrogenase E1 component subunit beta: HPT29_012970; pyruvate dehydrogenase E1 component: HPT29_001635.
(2) 2-(alpha-Hydroxyethyl)thiamine diphosphate + Enzyme N6-(lipoyl)lysine <=> [Dihydrolipoyllysine-residue acetyltransferase] S-acetyldihydrolipoyllysine + Thiamin diphosphate (R03270, EC 1.2.4.1). Catalysed by pyruvate dehydrogenase E1 component subunit alpha: pdhA; pyruvate dehydrogenase E1 component subunit beta: HPT29_012970; pyruvate dehydrogenase E1 component: HPT29_001635.
(3) [Dihydrolipoyllysine-residue acetyltransferase] S-acetyldihydrolipoyllysine <=> Acetyl-CoA + Enzyme N6-(dihydrolipoyl)lysine. Acetyl-CoA + Enzyme N6-(dihydrolipoyl)lysine <=> CoA + [Dihydrolipoyllysine-residue acetyltransferase] S-acetyldihydrolipoyllysine (R02569, EC 2.3.1.12). Catalysed by pyruvate dehydrogenase E2 component (dihydrolipoyllysine-residue acetyltransferase): HPT29_012980.
* Alternative to steps 1-3: Pyruvate => Acetyl-CoA. Pyruvate + CoA + NAD+ <=> Acetyl-CoA + CO2 + NADH + H+ (R00209, EC 1.2.1.104). Catalysed by pyruvate dehydrogenase E1 component subunit alpha: pdhA; pyruvate dehydrogenase E1 component subunit beta: HPT29_012970; pyruvate dehydrogenase E1 component: HPT29_001635; dihydrolipoyl dehydrogenase: lpdA (HPT29_002370), lpdA (HPT29_004180), lpdA (HPT29_012990); pyruvate dehydrogenase E2 component (dihydrolipoyllysine-residue acetyltransferase): HPT29_012980.
(4) Enzyme N6-(dihydrolipoyl)lysine <=> Enzyme N6-(lipoyl)lysine. Enzyme N6-(dihydrolipoyl)lysine + NAD+ <=> Enzyme N6-(lipoyl)lysine + NADH + H+ (R07618, EC 1.8.1.4). Catalysed by dihydrolipoyl dehydrogenase: lpdA.

[Glycolysis (Embden-Meyerhof pathway), glucose => pyruvate (module M00001, partly present)]
(1) alpha-D-Glucose => alpha-D-Glucose 6-phosphate. ATP + alpha-D-Glucose <=> ADP + alpha-D-Glucose 6-phosphate (R01786, EC 2.7.1.2). Catalysed by glucokinase: HPT29_003300.
(2) alpha-D-Glucose 6-phosphate <=> D-Fructose 6-phosphate (R13199, EC 5.3.1.9). Catalysed by glucose-6-phosphate isomerase: HPT29_019970.
(3) D-Fructose 6-phosphate => D-Fructose 1,6-bisphosphate. Reaction R00756 or R05805. No gene is listed for this step.
(4) D-Fructose 1,6-bisphosphate <=> Glycerone phosphate + D-Glyceraldehyde 3-phosphate. Reaction R01068 (fba), as in step 7 of module M00003.
(5) Glycerone phosphate <=> D-Glyceraldehyde 3-phosphate. Reaction R01015 (tpiA), as in step 6 of module M00003.
(6) D-Glyceraldehyde 3-phosphate <=> 3-Phospho-D-glyceroyl phosphate. Reaction R01061 (gap), as in step 5 of module M00003.
(7) 3-Phospho-D-glyceroyl phosphate <=> 3-Phospho-D-glycerate. Reaction R01512 (HPT29_021795), as in step 4 of module M00003.
(8) 3-Phospho-D-glycerate <=> 2-Phospho-D-glycerate. Reaction R01518 (HPT29_005185), as in step 3 of module M00003.
(9) 2-Phospho-D-glycerate <=> Phosphoenolpyruvate. Reaction R00658 (eno), as in step 2 of module M00003.
(10) Phosphoenolpyruvate => Pyruvate. ATP + Pyruvate <=> ADP + Phosphoenolpyruvate (R00200, EC 2.7.1.40). Catalysed by pyruvate kinase: pyk (HPT29_022010).

[Further reactions]
* alpha-D-Glucose <=> beta-D-Glucose (R01602, EC 5.1.3.3). Catalysed by aldose 1-epimerase: HPT29_023810, HPT29_024500.
* beta-D-Glucose => beta-D-Glucose 6-phosphate. ATP + beta-D-Glucose <=> ADP + beta-D-Glucose 6-phosphate (R01600, EC 2.7.1.2). Catalysed by glucokinase: HPT29_003300.
* alpha-D-Glucose 6-phosphate <=> beta-D-Glucose 6-phosphate (R02739, EC 5.3.1.9). Catalysed by glucose-6-phosphate isomerase: HPT29_019970.
* alpha-D-Glucose 6-phosphate <=> beta-D-Fructose 6-phosphate (R02740, EC 5.3.1.9). Catalysed by glucose-6-phosphate isomerase: HPT29_019970.
* D-Glyceraldehyde 3-phosphate => 3-Phospho-D-glycerate. D-Glyceraldehyde 3-phosphate + NADP+ + H2O <=> 3-Phospho-D-glycerate + NADPH + H+ (R01058, EC 1.2.1.9). Catalysed by glyceraldehyde-3-phosphate dehydrogenase (NADP+): HPT29_028100.
* Pyruvate <=> Phosphoenolpyruvate. ATP + Pyruvate + Orthophosphate <=> AMP + Phosphoenolpyruvate + Diphosphate (R00206, EC 2.7.9.1). Catalysed by pyruvate, orthophosphate dikinase: ppdK (HPT29_019075).
* Acetate => Acetyl-CoA. ATP + Acetate + CoA <=> AMP + Diphosphate + Acetyl-CoA (R00235, EC 6.2.1.1). Catalysed by acetyl-CoA synthetase: acs (HPT29_001915), acs (HPT29_007645).
* Acetaldehyde <=> Acetate. Acetaldehyde + NAD+ + H2O <=> Acetate + NADH + H+ (R00710, EC 1.2.1.3). Catalysed by aldehyde dehydrogenase (NAD+): HPT29_016180.
* Acetaldehyde <=> Acetate. Acetaldehyde + NADP+ + H2O <=> Acetate + NADPH + H+ (R00711, EC 1.2.1.-). Catalysed by aldehyde dehydrogenase: HPT29_014120.
* Ethanol <=> Acetaldehyde. Ethanol + NADP+ <=> Acetaldehyde + NADPH + H+ (R00746, EC 1.1.1.2). Catalysed by alcohol dehydrogenase (NADP+): HPT29_025040, HPT29_003515.
* Ethanol <=> Acetaldehyde. Ethanol + NAD+ <=> Acetaldehyde + NADH + H+ (R00754, EC 1.1.1.1). Catalysed by alcohol dehydrogenase: HPT29_019945, HPT29_023025; S-(hydroxymethyl)glutathione dehydrogenase / alcohol dehydrogenase: HPT29_024305; alcohol dehydrogenase, propanol-preferring: HPT29_010465.
* D-Glucose 1-phosphate <=> alpha-D-Glucose 6-phosphate (R00959, EC 5.4.2.2). Catalysed by phosphoglucomutase: HPT29_023605.

[Compounds on the reference map, across all species]
Pyruvate; Acetyl-CoA; D-Glucose; Acetate; Oxaloacetate; Thiamin diphosphate; Phosphoenolpyruvate; Acetaldehyde; D-Fructose 6-phosphate; D-Glucose 1-phosphate; Glycerone phosphate; D-Glyceraldehyde 3-phosphate; (S)-Lactate; 3-Phospho-D-glycerate; beta-D-Glucose; 3-Phospho-D-glyceroyl phosphate; alpha-D-Glucose; D-Fructose 1,6-bisphosphate; Ethanol; 2-Phospho-D-glycerate; alpha-D-Glucose 6-phosphate; 2,3-Bisphospho-D-glycerate; beta-D-Glucose 6-phosphate; Salicin; 2-(alpha-Hydroxyethyl)thiamine diphosphate; Arbutin; Arbutin 6-phosphate; Salicin 6-phosphate; Enzyme N6-(lipoyl)lysine; Enzyme N6-(dihydrolipoyl)lysine; [Dihydrolipoyllysine-residue acetyltransferase] S-acetyldihydrolipoyllysine

[Modules complete in this genome]
* Glycolysis, core module involving three-carbon compounds (M00002)
* Gluconeogenesis, oxaloacetate => fructose-6P (M00003)
* Pyruvate oxidation, pyruvate => acetyl-CoA (M00307)

[Related pathways]
* Citrate cycle (TCA cycle); Pentose phosphate pathway; Starch and sucrose metabolism; Pyruvate metabolism; Propanoate metabolism
